# Multi-process regulation > Programmed Cell Death (PCD) system > PCD regulatory factor (PDCD5)

Organism: Lolium perenne
Source: MapMan bin assignment (PLAZA 5.0)

Genes assigned to this bin (1):
- V3.Lp_chr1_0G15300

Identifier: 27.2.8
Parent bin: Multi-process regulation > Programmed Cell Death (PCD) system
